# Pentose phosphate pathway - Corynebacterium doosanense
KEGG pathway cdo00030
Organism: Corynebacterium doosanense (Prokaryotes > Bacteria > Actinomycetota > Corynebacterium)
Projected from a reference pathway through KEGG orthologs, so not all of it need apply to this organism.
Class: Metabolism > Carbohydrate metabolism

## Pentose phosphate pathway (Pentose phosphate cycle) (module M00004, complete in this genome)
1. beta-D-Glucose 6-phosphate => D-Glucono-1,5-lactone 6-phosphate. beta-D-Glucose 6-phosphate + NADP+ <=> D-Glucono-1,5-lactone 6-phosphate + NADPH + H+ (R02736, EC 1.1.1.363, 1.1.1.49). Catalysed by glucose-6-phosphate 1-dehydrogenase: CDOO_07595, CDOO_10025. Alternatively: beta-D-Glucose 6-phosphate + NAD+ <=> D-Glucono-1,5-lactone 6-phosphate + NADH + H+ (R10907, EC 1.1.1.363). Catalysed by glucose-6-phosphate 1-dehydrogenase: CDOO_07595, CDOO_10025.
2. D-Glucono-1,5-lactone 6-phosphate => 6-Phospho-D-gluconate. D-Glucono-1,5-lactone 6-phosphate + H2O <=> 6-Phospho-D-gluconate (R02035, EC 3.1.1.31). Catalysed by 6-phosphogluconolactonase: CDOO_07605; 6-phosphogluconolactonase: CDOO_00085.
3. 6-Phospho-D-gluconate => D-Ribulose 5-phosphate. 6-Phospho-D-gluconate + NADP+ <=> D-Ribulose 5-phosphate + CO2 + NADPH + H+ (R01528, EC 1.1.1.44). Catalysed by 6-phosphogluconate dehydrogenase: CDOO_07170. Alternatively: 6-Phospho-D-gluconate + NAD+ <=> D-Ribulose 5-phosphate + CO2 + NADH + H+ (R10221, EC 1.1.1.343). Catalysed by 6-phosphogluconate dehydrogenase: CDOO_07170.
4. D-Ribulose 5-phosphate <=> D-Xylulose 5-phosphate (R01529, EC 5.1.3.1). Catalysed by ribulose-phosphate 3-epimerase: CDOO_07675.
5. From the product of step 3: D-Ribulose 5-phosphate <=> D-Ribose 5-phosphate. D-Ribose 5-phosphate <=> D-Ribulose 5-phosphate (R01056, EC 5.3.1.6). Catalysed by ribose 5-phosphate isomerase B: CDOO_04975, CDOO_10685.
6. D-Ribose 5-phosphate + D-Xylulose 5-phosphate <=> Sedoheptulose 7-phosphate + D-Glyceraldehyde 3-phosphate. Sedoheptulose 7-phosphate + D-Glyceraldehyde 3-phosphate <=> D-Ribose 5-phosphate + D-Xylulose 5-phosphate (R01641, EC 2.2.1.1). Catalysed by transketolase: CDOO_07585.
7. Sedoheptulose 7-phosphate + D-Glyceraldehyde 3-phosphate <=> D-Erythrose 4-phosphate + D-Fructose 6-phosphate (R08575, EC 2.2.1.2). Catalysed by transaldolase: CDOO_07590.
8. D-Erythrose 4-phosphate + D-Xylulose 5-phosphate <=> D-Fructose 6-phosphate + D-Glyceraldehyde 3-phosphate. D-Fructose 6-phosphate + D-Glyceraldehyde 3-phosphate <=> D-Erythrose 4-phosphate + D-Xylulose 5-phosphate (R01067, EC 2.2.1.1). Catalysed by transketolase: CDOO_07585.
9. D-Fructose 6-phosphate <=> alpha-D-Glucose 6-phosphate. alpha-D-Glucose 6-phosphate <=> D-Fructose 6-phosphate (R13199, EC 5.3.1.9). Catalysed by glucose-6-phosphate isomerase: CDOO_04190.
10. alpha-D-Glucose 6-phosphate <=> beta-D-Glucose 6-phosphate (R02739, EC 5.3.1.9). Catalysed by glucose-6-phosphate isomerase: CDOO_04190.

## Formaldehyde assimilation, ribulose monophosphate pathway (module M00345, partly present)
1. D-Ribulose 5-phosphate + Formaldehyde <=> D-arabino-Hex-3-ulose 6-phosphate. Reaction R05338. No gene is listed for this step.
2. D-arabino-Hex-3-ulose 6-phosphate <=> D-Fructose 6-phosphate. Reaction R05339. No gene is listed for this step.
3. D-Fructose 6-phosphate => D-Fructose 1,6-bisphosphate. ATP + D-Fructose 6-phosphate <=> ADP + D-Fructose 1,6-bisphosphate (R00756, EC 2.7.1.11). Catalysed by ATP-dependent phosphofructokinase / diphosphate-dependent phosphofructokinase: CDOO_06240.
4. D-Fructose 1,6-bisphosphate <=> D-Glyceraldehyde 3-phosphate. D-Fructose 1,6-bisphosphate <=> Glycerone phosphate + D-Glyceraldehyde 3-phosphate (R01068, EC 4.1.2.13). Catalysed by fructose-bisphosphate aldolase, class II: CDOO_12075.

## Further reactions
  D-Ribose 5-phosphate <=> 5-Phospho-alpha-D-ribose 1-diphosphate. ATP + D-Ribose 5-phosphate <=> AMP + 5-Phospho-alpha-D-ribose 1-diphosphate (R01049, EC 2.7.6.1). Catalysed by ribose-phosphate pyrophosphokinase: CDOO_04650.
  D-Fructose 6-phosphate <=> D-Fructose 1,6-bisphosphate. Diphosphate + D-Fructose 6-phosphate <=> Orthophosphate + D-Fructose 1,6-bisphosphate (R00764, EC 2.7.1.90). Catalysed by ATP-dependent phosphofructokinase / diphosphate-dependent phosphofructokinase: CDOO_06240.
  D-Fructose 1,6-bisphosphate => D-Fructose 6-phosphate. D-Fructose 1,6-bisphosphate + H2O <=> D-Fructose 6-phosphate + Orthophosphate (R00762, EC 3.1.3.11). Catalysed by fructose-1,6-bisphosphatase II: glpX (CDOO_04900).
  alpha-D-Glucose 6-phosphate <=> beta-D-Fructose 6-phosphate (R02740, EC 5.3.1.9). Catalysed by glucose-6-phosphate isomerase: CDOO_04190.
  D-Gluconic acid => 6-Phospho-D-gluconate. ATP + D-Gluconic acid <=> ADP + 6-Phospho-D-gluconate (R01737, EC 2.7.1.12). Catalysed by gluconokinase: CDOO_10885.
  D-Ribose <=> D-Ribose 5-phosphate. ATP + D-Ribose <=> ADP + D-Ribose 5-phosphate (R01051, EC 2.7.1.15). Catalysed by ribokinase: CDOO_10270.
  alpha-D-Ribose 1-phosphate <=> D-Ribose 5-phosphate (R01057, EC 5.4.2.2). Catalysed by phosphoglucomutase: CDOO_11115.
  2-Deoxy-D-ribose 5-phosphate <=> D-Glyceraldehyde 3-phosphate. 2-Deoxy-D-ribose 5-phosphate <=> D-Glyceraldehyde 3-phosphate + Acetaldehyde (R01066, EC 4.1.2.4). Catalysed by deoxyribose-phosphate aldolase: CDOO_02250.
  Deoxyribose <=> 2-Deoxy-D-ribose 5-phosphate. 2-Deoxy-D-ribose 5-phosphate + ADP <=> Deoxyribose + ATP (R02750, EC 2.7.1.15). Catalysed by ribokinase: CDOO_10270.

## Modules complete in this genome
  Pentose phosphate pathway (Pentose phosphate cycle) (M00004)
  PRPP biosynthesis, ribose-5P => PRPP (M00005)
  Pentose phosphate pathway, oxidative phase, glucose-6P => ribulose-5P (M00006)
  Pentose phosphate pathway, non-oxidative phase, fructose-6P => ribose-5P (M00007)
